Carnitine biosynthesis in Pyrrhoderma noxium

Class: Amine and polyamine biosynthesis. Proteins placed by automatic annotation (unreviewed entries).

Member: trimethyllysine dioxygenase (EC 1.14.11.8). Genes: PNOK_0771200 (A0A286U932)
  N(6),N(6),N(6)-trimethyl-L-lysine + 2-oxoglutarate + O2 = (3S)-3-hydroxy-N(6),N(6),N(6)-trimethyl-L-lysine + succinate + CO2 [RHEA:14181]
